EMBL GEMs Methylomicrobium agile ATCC 35068: Valine, leucine and isoleucine degradation
Organism: Methylomicrobium agile ATCC 35068
4 reactions and 2 genes.
The model file names no subsystems; reactions are grouped by the subsystem or pathway that their identifiers have in BiGG, VMH, KEGG or MetaCyc, so a group may be only a fragment of its pathway.

1. 2 Methylprop 2 enoyl CoA  2 Methylbut 2 enoyl CoA (ECOAH9ir), EC 4.2.1.17
   H2O + Trans-2-Methylbut-2-enoyl-CoA <-> (S)-3-Hydroxy-2-methylbutyryl-CoA  (cytosol)

2. 3 hydroxyacyl CoA dehydrogenase  2 Methylacetoacetyl CoA (HACD9), EC 1.1.1.35
   NAD+ + (S)-3-Hydroxy-2-methylbutyryl-CoA <-> H+ + NADH + 2-Methyl-3-acetoacetyl-CoA  (cytosol)
   Genes: WP_005371954.1

3. 2-Methylacetyl-CoA thiolase (MACCOAT), EC 2.3.1.9
   CoA + 2-Methyl-3-acetoacetyl-CoA -> Acetyl-CoA + Propanoyl-CoA  (cytosol)
   Genes: WP_005371962.1

4. 2-oxoisovalerate dehydrogenase (acylating; 3-methyl-2-oxopentanoate) (OIVD3), EC 1.2.1.25
   (S)-3-Methyl-2-oxopentanoate + CoA + NAD+ -> CO2 + NADH + 2-Methylbutanoyl-CoA  (cytosol)

Genes: WP_005371954.1, WP_005371962.1